GDP-alpha-D-mannose biosynthesis in Paracoccidioides lutzii

Class: Nucleotide-sugar biosynthesis. Proteins placed by automatic annotation (unreviewed entries).

Sub-pathway: alpha-D-mannose 1-phosphate from D-fructose 6-phosphate
Step 1 of 2: mannose-6-phosphate isomerase (EC 5.3.1.8). Genes: PAAG_00557 (C1GPW2)
  D-mannose 6-phosphate = D-fructose 6-phosphate [RHEA:12356]
Step 2 of 2: phosphomannomutase (EC 5.4.2.8). Genes: PAAG_00889 (C1GQU4)
  alpha-D-mannose 1-phosphate = D-mannose 6-phosphate [RHEA:11140]

Sub-pathway: GDP-alpha-D-mannose from alpha-D-mannose 1-phosphate (GTP route)
Step 1 of 1: mannose-1-phosphate guanylyltransferase (EC 2.7.7.13). Genes: PAAG_02718 (C1GW23)
  alpha-D-mannose 1-phosphate + GTP + H(+) = GDP-alpha-D-mannose + diphosphate [RHEA:15229]
